Selenocysteinyl-tRNA(Sec) biosynthesis in Dicentrarchus labrax

Class: Aminoacyl-tRNA biosynthesis. Proteins placed by automatic annotation (unreviewed entries).

Sub-pathway: selenocysteinyl-tRNA(Sec) from L-seryl-tRNA(Sec) (archaeal/eukaryal route)
Step 2 of 2: O-phospho-L-seryl-tRNA(Sec):L-selenocysteinyl-tRNA synthase (EC 2.9.1.2). Genes: ENSDLAG00005022341.2 (A0A8C4I2X3)
  O-phospho-L-seryl-tRNA(Sec) + selenophosphate + H2O = L-selenocysteinyl-tRNA(Sec) + 2 phosphate [RHEA:25041]
